IMP biosynthesis via de novo pathway in Aspergillus fischeri NRRL 181

Class: Purine metabolism. Proteins placed by automatic annotation (unreviewed entries).

Sub-pathway: 5-amino-1-(5-phospho-D-ribosyl)imidazole from N(2)-formyl-N(1)-(5-phospho-D-ribosyl)glycinamide
Step 1 of 2: phosphoribosylformylglycinamidine synthase (EC 6.3.5.3). Genes: NFIA_039380 (A1D042)
  N(2)-formyl-N(1)-(5-phospho-beta-D-ribosyl)glycinamide + L-glutamine + ATP + H2O = 2-formamido-N(1)-(5-O-phospho-beta-D-ribosyl)acetamidine + L-glutamate + ADP + phosphate + H(+) [RHEA:17129]
Step 2 of 2: phosphoribosylformylglycinamidine cyclo-ligase (EC 6.3.3.1); phosphoribosylamine--glycine ligase (EC 6.3.4.13). Genes: NFIA_051280 (A1DLW2)
  2-formamido-N(1)-(5-O-phospho-beta-D-ribosyl)acetamidine + ATP = 5-amino-1-(5-phospho-beta-D-ribosyl)imidazole + ADP + phosphate + H(+) [RHEA:23032]
  5-phospho-beta-D-ribosylamine + glycine + ATP = N(1)-(5-phospho-beta-D-ribosyl)glycinamide + ADP + phosphate + H(+) [RHEA:17453]

Sub-pathway: 5-amino-1-(5-phospho-D-ribosyl)imidazole-4-carboxylate from 5-amino-1-(5-phospho-D-ribosyl)imidazole (carboxylase route)
Step 1 of 1: phosphoribosylaminoimidazole carboxylase (EC 4.1.1.21). Genes: NFIA_103710 (A1CW81)
  5-amino-1-(5-phospho-D-ribosyl)imidazole-4-carboxylate + H(+) = 5-amino-1-(5-phospho-beta-D-ribosyl)imidazole + CO2 [RHEA:10792]

Sub-pathway: 5-amino-1-(5-phospho-D-ribosyl)imidazole-4-carboxamide from 5-amino-1-(5-phospho-D-ribosyl)imidazole-4-carboxylate
Step 2 of 2: adenylosuccinate lyase (EC 4.3.2.2). Genes: NFIA_087140 (A1DHA1)
  (2S)-2-[5-amino-1-(5-phospho-beta-D-ribosyl)imidazole-4-carboxamido]succinate = 5-amino-1-(5-phospho-beta-D-ribosyl)imidazole-4-carboxamide + fumarate [RHEA:23920]
  N(6)-(1,2-dicarboxyethyl)-AMP = fumarate + AMP [RHEA:16853]

Sub-pathway: IMP from 5-formamido-1-(5-phospho-D-ribosyl)imidazole-4-carboxamide
Step 1 of 1: IMP cyclohydrolase (EC 3.5.4.10); phosphoribosylaminoimidazolecarboxamide formyltransferase (EC 2.1.2.3). Genes: NFIA_108500 (A1CXK4)
  IMP + H2O = 5-formamido-1-(5-phospho-D-ribosyl)imidazole-4-carboxamide [RHEA:18445]
  (6R)-10-formyltetrahydrofolate + 5-amino-1-(5-phospho-beta-D-ribosyl)imidazole-4-carboxamide = 5-formamido-1-(5-phospho-D-ribosyl)imidazole-4-carboxamide + (6S)-5,6,7,8-tetrahydrofolate [RHEA:22192]

Sub-pathway: N(1)-(5-phospho-D-ribosyl)glycinamide from 5-phospho-alpha-D-ribose 1-diphosphate
Step 1 of 2: amidophosphoribosyltransferase (EC 2.4.2.14). Genes: NFIA_050270 (A1DLL3)
  5-phospho-beta-D-ribosylamine + L-glutamate + diphosphate = 5-phospho-alpha-D-ribose 1-diphosphate + L-glutamine + H2O [RHEA:14905]

Not placed at a step:
Other members. Genes: NFIA_071050 (A1D890)
